A KEGG organism pathway
Organism: Sporosarcina psychrophila (Prokaryotes > Bacteria > Bacilli > Sporosarcina)
Projected from a reference pathway through KEGG orthologs, so not all of it need apply to this organism.

Reaction sequence 1 (genes listed for only part of it):
1) L-Histidine => Urocanate. L-Histidine <=> Urocanate + Ammonia (R01168, EC 4.3.1.3). Catalysed by histidine ammonia-lyase: AZE41_04830.
2) Urocanate => 4-Imidazolone-5-propanoate. 4-Imidazolone-5-propanoate <=> Urocanate + H2O (R02914, EC 4.2.1.49). Catalysed by urocanate hydratase: AZE41_04820, AZE41_18630.
3) 4-Imidazolone-5-propanoate => N-Formimino-L-glutamate. 4-Imidazolone-5-propanoate + H2O <=> N-Formimino-L-glutamate (R02288, EC 3.5.2.7). Catalysed by imidazolonepropionase: AZE41_04825, AZE41_18625.
4) N-Formimino-L-glutamate => N-Formyl-L-glutamate. Reaction R02286. No gene is listed for this step.
5) N-Formyl-L-glutamate => L-Glutamate. Reaction R00525. No gene is listed for this step.
- Alternative to steps 4-5: N-Formimino-L-glutamate => L-Glutamate. N-Formimino-L-glutamate + H2O <=> L-Glutamate + Formamide (R02285, EC 3.5.3.8). Catalysed by formiminoglutamase: AZE41_18620, AZE41_20120.

Reaction sequence 2:
1) 5-Phospho-alpha-D-ribose 1-diphosphate <=> 1-(5-Phospho-D-ribosyl)-ATP. 1-(5-Phospho-D-ribosyl)-ATP + Diphosphate <=> ATP + 5-Phospho-alpha-D-ribose 1-diphosphate (R01071, EC 2.4.2.17). Catalysed by ATP phosphoribosyltransferase: AZE41_06615; ATP phosphoribosyltransferase regulatory subunit: AZE41_06610.
2) 1-(5-Phospho-D-ribosyl)-ATP => Phosphoribosyl-AMP. 1-(5-Phospho-D-ribosyl)-ATP + H2O <=> Phosphoribosyl-AMP + Diphosphate (R04035, EC 3.6.1.31). Catalysed by phosphoribosyl-AMP cyclohydrolase / phosphoribosyl-ATP pyrophosphohydrolase: AZE41_06640.
3) Phosphoribosyl-AMP => 5-(5-Phospho-D-ribosylaminoformimino)-1-(5-phosphoribosyl)-imidazole-4-carboxamide. Phosphoribosyl-AMP + H2O <=> 5-(5-Phospho-D-ribosylaminoformimino)-1-(5-phosphoribosyl)-imidazole-4-carboxamide (R04037, EC 3.5.4.19). Catalysed by phosphoribosyl-AMP cyclohydrolase / phosphoribosyl-ATP pyrophosphohydrolase: AZE41_06640.
4) 5-(5-Phospho-D-ribosylaminoformimino)-1-(5-phosphoribosyl)-imidazole-4-carboxamide <=> N-(5'-Phospho-D-1'-ribulosylformimino)-5-amino-1-(5''-phospho-D-ribosyl)-4-imidazolecarboxamide (R04640, EC 5.3.1.16). Catalysed by phosphoribosylformimino-5-aminoimidazole carboxamide ribotide isomerase: AZE41_06630.
5) N-(5'-Phospho-D-1'-ribulosylformimino)-5-amino-1-(5''-phospho-D-ribosyl)-4-imidazolecarboxamide => D-erythro-1-(Imidazol-4-yl)glycerol 3-phosphate. N-(5'-Phospho-D-1'-ribulosylformimino)-5-amino-1-(5''-phospho-D-ribosyl)-4-imidazolecarboxamide + L-Glutamine <=> D-erythro-1-(Imidazol-4-yl)glycerol 3-phosphate + 1-(5'-Phosphoribosyl)-5-amino-4-imidazolecarboxamide + L-Glutamate (R04558, EC 4.3.2.10). Catalysed by imidazole glycerol-phosphate synthase subunit HisF: AZE41_06635.
6) D-erythro-1-(Imidazol-4-yl)glycerol 3-phosphate => 3-(Imidazol-4-yl)-2-oxopropyl phosphate. D-erythro-1-(Imidazol-4-yl)glycerol 3-phosphate <=> 3-(Imidazol-4-yl)-2-oxopropyl phosphate + H2O (R03457, EC 4.2.1.19). Catalysed by imidazoleglycerol-phosphate dehydratase: hisB (AZE41_06625).
7) 3-(Imidazol-4-yl)-2-oxopropyl phosphate <=> L-Histidinol phosphate. L-Histidinol phosphate + 2-Oxoglutarate <=> 3-(Imidazol-4-yl)-2-oxopropyl phosphate + L-Glutamate (R03243, EC 2.6.1.9). Catalysed by histidinol-phosphate aminotransferase: AZE41_06645, AZE41_13485.
8) L-Histidinol phosphate => L-Histidinol. L-Histidinol phosphate + H2O <=> L-Histidinol + Orthophosphate (R03013, EC 3.1.3.15). Catalysed by histidinol-phosphatase (PHP family): AZE41_06605.
9) L-Histidinol => L-Histidinal. L-Histidinol + NAD+ <=> L-Histidinal + NADH + H+ (R03012, EC 1.1.1.23). Catalysed by histidinol dehydrogenase: AZE41_06620.
10) L-Histidinal => L-Histidine. L-Histidinal + H2O + NAD+ <=> L-Histidine + NADH + H+ (R01163, EC 1.1.1.23). Catalysed by histidinol dehydrogenase: AZE41_06620.

Further reactions:
- Imidazole-4-acetaldehyde => Imidazole-4-acetate. Imidazole-4-acetaldehyde + NAD+ + H2O <=> Imidazole-4-acetate + NADH + H+ (R04065, EC 1.2.1.3). Catalysed by aldehyde dehydrogenase (NAD+): AZE41_14080, AZE41_16535, AZE41_18795.

This pathway is Histidine metabolism - Sporosarcina psychrophila.
KEGG pathway spsy00340
Class: Metabolism > Amino acid metabolism

Modules complete in this genome:
- Histidine degradation, histidine => N-formiminoglutamate => glutamate (M00045)
